Pyridoxal 5'-phosphate salvage in Mycobacterium sherrisii

Class: Cofactor metabolism. Proteins placed by automatic annotation (unreviewed entries).

Sub-pathway: pyridoxal 5'-phosphate from pyridoxine 5'-phosphate
Step 1 of 1: pyridoxal 5'-phosphate synthase (EC 1.4.3.5). Genes: pdxH (BHQ21_00850, A0A1E3T8X9)
  pyridoxine 5'-phosphate + O2 = pyridoxal 5'-phosphate + H2O2 [RHEA:15149]
  pyridoxamine 5'-phosphate + O2 + H2O = pyridoxal 5'-phosphate + H2O2 + NH4(+) [RHEA:15817]
